One subsystem of EMBL GEMs Rothia nasimurium PT 32, a genome-scale metabolic model of Rothia nasimurium PT 32: 11 reactions and 14 genes.
The model file names no subsystems; reactions are grouped by the subsystem or pathway that their identifiers have in BiGG, VMH, KEGG or MetaCyc, so a group may be only a fragment of its pathway.

reaction | equation | compartment | EC | gene rule | PMID
Alanyl aminopeptidase (cys-gly) | Cys-Gly + H2O => L-Cysteine + Glycine | cytosol | 3.4.13.18 | WP_083091209.1 or WP_083091817.1 | -
Cysteine synthase  Thiosulfate | O-Acetyl-L-serine + Reduced thioredoxin + Thiosulfate <=> Acetate + L-Cysteine + H+ + Sulfite + Oxidized thioredoxin | cytosol | 2.5.1.47, 2.5.1.49, 4.2.99.8 | WP_083091381.1 | -
Cysteine Desulfhydrase | L-Cysteine + H2O => Hydrogen sulfide + Ammonium + Pyruvate | cytosol | 4.4.1.8 | WP_083092644.1 | -
Cysteine synthase | O-Acetyl-L-serine + Hydrogen sulfide => Acetate + L-Cysteine + H+ | cytosol | 2.5.1.65 | WP_083091381.1 or WP_083092619.1 | -
Cysteine synthase | O-Acetyl-L-serine + Hydrogen sulfide => Acetate + L-Cysteine | cytosol | 2.5.1.47, 2.5.1.65 | WP_083091381.1 | -
Sulfate adenyltransferase | ATP + GTP + H2O + Sulfate => Adenosine 5'-phosphosulfate + GDP + Phosphate + Diphosphate | cytosol | 2.7.7.4 | WP_083090710.1 or (WP_083091189.1 and WP_083091190.1) | -
Adenylyl-sulfate kinase | Adenosine 5'-phosphosulfate + ATP => ADP + H+ + 3'-Phosphoadenylyl sulfate | cytosol | 2.7.1.25 | WP_083093338.1 or (WP_083091189.1 and WP_083091190.1) | -
Phosphoadenylyl-sulfate reductase (thioredoxin) | 3'-Phosphoadenylyl sulfate + Reduced thioredoxin => 2 H+ + Adenosine 3',5'-bisphosphate + Sulfite + Oxidized thioredoxin | cytosol | 1.8.4.8 | WP_083090567.1 or WP_083090861.1 or WP_083091191.1 | -
3',5'-bisphosphate nucleotidase | H2O + Adenosine 3',5'-bisphosphate => AMP + Phosphate | cytosol | 3.1.3.7 | - | -
Serine O-acetyltransferase | Acetyl-CoA + L-Serine <=> O-Acetyl-L-serine + Coenzyme A | cytosol | 2.3.1.30 | WP_083091222.1 | -
O-acetyl-L-serine sulfhydrylase | O-Acetyl-L-serine + Thiosulfate => Acetate + S-Sulfo-L-cysteine | cytosol | 2.5.1.47 | WP_083091381.1 or WP_083093696.1 | -

Genes: WP_083093338.1, WP_083091189.1, WP_083091190.1, WP_083091381.1, WP_083091209.1, WP_083091817.1, WP_083092644.1, WP_083092619.1, WP_083090567.1, WP_083090861.1, WP_083091191.1, WP_083090710.1, WP_083091222.1, WP_083093696.1

Subsystem: Cysteine Metabolism